L-tryptophan biosynthesis in Brevibacterium linens

Class: Amino-acid biosynthesis. Proteins placed by automatic annotation (unreviewed entries).

Sub-pathway: L-tryptophan from chorismate
Step 1 of 5: anthranilate synthase (EC 4.1.3.27). Genes: trpE (AE0388_0901, A0A0B9A3Y2)
  chorismate + L-glutamine = anthranilate + pyruvate + L-glutamate + H(+) [RHEA:21732]
Step 2 of 5: anthranilate phosphoribosyltransferase (EC 2.4.2.18). Genes: trpD (AE0388_1046, A0A0B9A4B8)
  N-(5-phospho-beta-D-ribosyl)anthranilate + diphosphate = 5-phospho-alpha-D-ribose 1-diphosphate + anthranilate [RHEA:11768]
Step 4 of 5: indole-3-glycerol-phosphate synthase (EC 4.1.1.48). Genes: trpC (AE0388_0904, A0A0B9ARA6)
  1-(2-carboxyphenylamino)-1-deoxy-D-ribulose 5-phosphate + H(+) = (1S,2R)-1-C-(indol-3-yl)glycerol 3-phosphate + CO2 + H2O [RHEA:23476]
Step 5 of 5: tryptophan synthase (EC 4.2.1.20). Genes: trpA (AE0388_0906, A0A0B9A3Y6), trpB (AE0388_0905, A0A0B9AVP3)
  (1S,2R)-1-C-(indol-3-yl)glycerol 3-phosphate + L-serine = D-glyceraldehyde 3-phosphate + L-tryptophan + H2O [RHEA:10532]
